RNA processing > pre-mRNA splicing > spliceosome-associated non-snRNP MOS4-associated complex (MAC) > associated components > component MAC5
Vanilla planifolia, MapMan bin assignment (PLAZA 5.0)

Identifier: 16.2.5.2.1
Parent bin: RNA processing > pre-mRNA splicing > spliceosome-associated non-snRNP MOS4-associated complex (MAC) > associated components

Genes assigned to this bin (1):
- HPP92_010595
